Pathway: Nitrogen metabolism - Fervidobacterium gondwanense
KEGG pathway fgw00910
Organism: Fervidobacterium gondwanense (Prokaryotes > Bacteria > Thermotogota > Fervidobacterium)
Derived from the reference map by orthology, which does not show that the pathway is active here.
Only part of this genome's gene assignments is listed here.
Class: Metabolism > Energy metabolism

The biological process of the nitrogen cycle is a complex interplay among different microorganisms catalyzing different reactions, where nitrogen is found in various oxidation states ranging from +5 in nitrate to -3 in ammonia. The core nitrogen cycle involves four reduction pathways and two oxidation pathways. Nitrogen fixation is the process of reducing atmospheric molecular nitrogen to ammonia, a biologically useful reduced form incorporated into amino acids and other vital compounds. The ability of fixing atmospheric nitrogen by the nitrogenase enzyme complex is present in restricted prokaryotes (diazotrophs). The other reduction pathways are assimilatory nitrate reduction and dissimilatory nitrate reduction both for conversion to ammonia, and denitrification. Denitrification is a respiration in which nitrate or nitrite is reduced as a terminal electron acceptor under low oxygen or anoxic conditions, producing gaseous nitrogen compounds (N2, NO and N2O) to the atmosphere. The two oxidation pathways are nitrification and anaerobic ammonium oxidation (anammox). Nitrification is the oxidation of ammonia (NH3) with oxygen into nitrite followed by the oxidation of nitrite into nitrate. The first step is performed by ammonia-oxidizing microorganisms (e.g., Nitrosomonas and Nitrosococcus) and the second step by nitrite-oxidizing microorganisms (e.g., Nitrobacter). Anammox is a biochemical process of oxidizing ammonium (NH4+) into dinitrogen gas (N2) using nitrite as an electron acceptor. It occurs in the anammoxosome, a membrane bound compartment inside the cytoplasm, of anammox bacteria (e.g., Planctomycetes).

Reactions
- Ammonia => L-Glutamine. ATP + L-Glutamate + Ammonia <=> ADP + Orthophosphate + L-Glutamine (R00253, EC 6.3.1.2). Catalysed by glutamine synthetase: glnA (QO060_06230), glnA (QO060_09105).
- Hydroxylamine => Ammonia. Ammonia + NAD+ + H2O <=> Hydroxylamine + NADH + H+ (R00143, EC 1.7.99.1). Catalysed by hydroxylamine reductase: hcp (QO060_06715).
